Organism: Eubacterium pyruvativorans. Proteins placed by automatic annotation (unreviewed entries).

Sub-pathway: prephenate from chorismate
Step 1 of 1: chorismate mutase (EC 5.4.99.5); prephenate dehydratase (EC 4.2.1.51). Genes: SAMN05216508_10556 (A0A1I7G8C1)
  chorismate = prephenate [RHEA:13897]
  prephenate + H(+) = 3-phenylpyruvate + CO2 + H2O [RHEA:21648]

Pathway: prephenate biosynthesis (metabolic intermediate biosynthesis) in Eubacterium pyruvativorans.
